Propanoate degradation in Photobacterium proteolyticum

Class: Organic acid metabolism. Proteins placed by automatic annotation (unreviewed entries).

Member: aconitate hydratase (EC 4.2.1.3); 2-methylisocitrate dehydratase (EC 4.2.1.99). Genes: BIT28_16750 (A0A1Q9GYK6)
  citrate = D-threo-isocitrate [RHEA:10336]
  (2S,3R)-3-hydroxybutane-1,2,3-tricarboxylate = 2-methyl-cis-aconitate + H2O [RHEA:17941]
Member: methylisocitrate lyase (EC 4.1.3.30). Genes: prpB (BIT28_06070, A0A1Q9GEH5)
  (2S,3R)-3-hydroxybutane-1,2,3-tricarboxylate = pyruvate + succinate [RHEA:16809]
